Succinyl-CoA degradation in Hortaea werneckii EXF-2000

Class: Ketone metabolism. Proteins placed by automatic annotation (unreviewed entries).

Sub-pathway: acetoacetyl-CoA from succinyl-CoA
Step 1 of 1: 3-oxoacid CoA-transferase (EC 2.8.3.5). Genes: BTJ68_09433 (A0A1Z5T3Q2), BTJ68_06779 (A0A1Z5T982)
  a 3-oxo acid + succinyl-CoA = a 3-oxoacyl-CoA + succinate [RHEA:24564]
